# Protein modification > targeting peptide maturation > endomembrane system > gamma secretase complex > component PEN2

Organism: Beta vulgaris subsp. vulgaris
Source: MapMan bin assignment (MapMan store resource 534)

Genes assigned to this bin (1):
- bv6_132590_acru

Identifier: 18.11.1.5.3
Parent bin: Protein modification > targeting peptide maturation > endomembrane system > gamma secretase complex
